One subsystem of AGORA2 Clostridiales incertae sedis nov ERR2221277, a genome-scale metabolic model of Clostridiales incertae sedis nov ERR2221277, version 2.01: 10 reactions and 16 genes.

- 3-Butenoyl-CoA <=> crotonoyl-CoA(4-) in the cytosol. Vinylacetyl-CoA delta3-delta2-isomerase (EC 5.3.3.3), encoded by Clostridiales_incertae_sedis_nov_ERR2221277.RAST.CDS.1391 or Clostridiales_incertae_sedis_nov_ERR2221277.RAST.CDS.2781 or Clostridiales_incertae_sedis_nov_ERR2221277.RAST.CDS.2475 or Clostridiales_incertae_sedis_nov_ERR2221277.RAST.CDS.3719.
- Butanoyl-CoA + FAD <=> crotonoyl-CoA(4-) + FADH2 in the cytosol. acyl-CoA dehydrogenase (butanoyl-CoA) (EC 1.3.3.6, 1.3.8.1, 1.3.8.7), encoded by Clostridiales_incertae_sedis_nov_ERR2221277.RAST.CDS.2189 or Clostridiales_incertae_sedis_nov_ERR2221277.RAST.CDS.1487.
- (R)-Acetoin + CoA + NAD+ <=> Acetaldehyde + Acetyl-CoA + H+ + NADH in the cytosol. acetoin dehydrogenase complex (EC 2.3.1.190), encoded by Clostridiales_incertae_sedis_nov_ERR2221277.RAST.CDS.2797 or Clostridiales_incertae_sedis_nov_ERR2221277.RAST.CDS.2798.
- Acetoacetyl-CoA + Acetate <=> Acetoacetate + Acetyl-CoA in the cytosol. Acetyl-CoA:acetoacetyl-CoA transferase, reversible (EC 2.8.3.8), encoded by Clostridiales_incertae_sedis_nov_ERR2221277.RAST.CDS.2319.
- Acetoacetate + Butanoyl-CoA <=> Acetoacetyl-CoA + Butyrate in the cytosol. butyrate---acetoacetate CoA-transferase (EC 2.8.3.9), encoded by Clostridiales_incertae_sedis_nov_ERR2221277.RAST.CDS.2319.
- Acetoacetyl-CoA + H+ + NADPH => (S)-3-hydroxybutanoyl-CoA(4-) + NADP+ in the cytosol. acetoacetyl-CoA reductase reversible, encoded by Clostridiales_incertae_sedis_nov_ERR2221277.RAST.CDS.1390 or Clostridiales_incertae_sedis_nov_ERR2221277.RAST.CDS.3726 or Clostridiales_incertae_sedis_nov_ERR2221277.RAST.CDS.1443 or Clostridiales_incertae_sedis_nov_ERR2221277.RAST.CDS.597 or Clostridiales_incertae_sedis_nov_ERR2221277.RAST.CDS.2473.
- Acetate + Butanoyl-CoA <=> Acetyl-CoA + Butyrate in the cytosol. Acetyl-CoA:butyrate-CoA transferase, reversible (EC 2.8.3.8), encoded by Clostridiales_incertae_sedis_nov_ERR2221277.RAST.CDS.2319.
- FAD + glutaryl-CoA(5-) + H+ => crotonoyl-CoA(4-) + CO2 + FADH2 in the cytosol. glutaryl-CoA dehydrogenase (EC 1.3.8.6), encoded by Clostridiales_incertae_sedis_nov_ERR2221277.RAST.CDS.1487.
- Hydroxymethylglutaryl-CoA => Acetoacetate + Acetyl-CoA in the cytosol. Hydroxymethylglutaryl-CoA lyase (EC 4.1.3.4), encoded by Clostridiales_incertae_sedis_nov_ERR2221277.RAST.CDS.2278.
- Butanoyl-CoA + phosphate <=> Butanoyl phosphate + CoA in the cytosol. Phosphate butyryltransferase (EC 2.3.1.19), encoded by Clostridiales_incertae_sedis_nov_ERR2221277.RAST.CDS.2081 or Clostridiales_incertae_sedis_nov_ERR2221277.RAST.CDS.2081.

Genes: Clostridiales_incertae_sedis_nov_ERR2221277.RAST.CDS.1391, Clostridiales_incertae_sedis_nov_ERR2221277.RAST.CDS.2781, Clostridiales_incertae_sedis_nov_ERR2221277.RAST.CDS.2475, Clostridiales_incertae_sedis_nov_ERR2221277.RAST.CDS.3719, Clostridiales_incertae_sedis_nov_ERR2221277.RAST.CDS.2319, Clostridiales_incertae_sedis_nov_ERR2221277.RAST.CDS.2189, Clostridiales_incertae_sedis_nov_ERR2221277.RAST.CDS.1487, Clostridiales_incertae_sedis_nov_ERR2221277.RAST.CDS.2797, Clostridiales_incertae_sedis_nov_ERR2221277.RAST.CDS.2798, Clostridiales_incertae_sedis_nov_ERR2221277.RAST.CDS.2278, Clostridiales_incertae_sedis_nov_ERR2221277.RAST.CDS.2081, Clostridiales_incertae_sedis_nov_ERR2221277.RAST.CDS.1390, Clostridiales_incertae_sedis_nov_ERR2221277.RAST.CDS.3726, Clostridiales_incertae_sedis_nov_ERR2221277.RAST.CDS.1443, Clostridiales_incertae_sedis_nov_ERR2221277.RAST.CDS.597, Clostridiales_incertae_sedis_nov_ERR2221277.RAST.CDS.2473

Subsystem: Butanoate metabolism